MapMan bin: DNA damage response > homologous recombination repair (HR) > BRCC DNA-damage response complex > component BRCC45
Species: Davidia involucrata
Database: MapMan bin assignment (PLAZA 5.0)
Identifier: 14.3.2.3
Parent bin: DNA damage response > homologous recombination repair (HR) > BRCC DNA-damage response complex

Genes assigned to this bin (1):
- Dinv31849
